Phytohormone action > signalling peptides > CRP (cysteine-rich-peptide) category > RALF/RALFL-peptide activity > RALF/RALFL-precursor polypeptide
Amborella trichopoda, MapMan bin assignment (PLAZA 5.0)

Identifier: 11.10.2.4.1
Parent bin: Phytohormone action > signalling peptides > CRP (cysteine-rich-peptide) category > RALF/RALFL-peptide activity

Genes assigned to this bin (10):
ATR0022G036, ATR0069G003, ATR0561G193, ATR0584G062, ATR0605G076, ATR0736G021, ATR0736G090, ATR0736G133, ATR0796G076, ATR0807G002
